S-adenosyl-L-methionine biosynthesis in Pimelobacter simplex

Class: Amino-acid biosynthesis. Proteins placed by automatic annotation (unreviewed entries).

Sub-pathway: S-adenosyl-L-methionine from L-methionine
Step 1 of 1: methionine adenosyltransferase (EC 2.5.1.6). Genes: metK (KR76_14615, A0A0A1DQM5)
  L-methionine + ATP + H2O = S-adenosyl-L-methionine + phosphate + diphosphate [RHEA:21080]
